YL32 (AGStecher/OMM12-Resource): sulfolactate degradation III
Organism: Enterocloster clostridioformis
7 reactions and 2 genes.

1. L-Aspartate:2-oxoglutarate aminotransferase, EC 2.6.1.1
   2-Oxoglutarate + L-Aspartate ⇌ L-Glutamate + Oxaloacetate  (cytosol)
   Genes: QQR03154_1 or QQR03431_1
   KEGG R00355; MetaNetX MNXR96079

2. L-Phenylalanine:2-oxoglutarate aminotransferase, EC 2.6.1.1, 2.6.1.57, 2.6.1.27
   2-Oxoglutarate + L-Phenylalanine ⇌ L-Glutamate + Phenylpyruvate  (cytosol)
   Genes: QQR03154_1 or QQR03431_1
   MetaNetX MNXR102631

3. L-Tyrosine:2-oxoglutarate aminotransferase, EC 2.6.1.1
   2-Oxoglutarate + L-Tyrosine ⇌ L-Glutamate + p-hydroxyphenylpyruvate  (cytosol)
   Genes: QQR03154_1 or QQR03431_1
   KEGG R00734; MetaNetX MNXR105000

4. L-Cysteine:2-oxoglutarate aminotransferase, EC 2.6.1.1
   2-Oxoglutarate + L-Cysteine ⇌ L-Glutamate + Mercaptopyruvate  (cytosol)
   Genes: QQR03154_1 or QQR03431_1
   KEGG R00895, R00896; MetaNetX MNXR96990

5. L-Cysteate:2-oxoglutarate aminotransferase, EC 2.6.1.1
   2-Oxoglutarate + L-Cysteate ⇌ L-Glutamate + 3-Sulfopyruvate  (cytosol)
   Genes: QQR03154_1 or QQR03431_1
   KEGG R02433; MetaNetX MNXR95161

6. 3-Sulfino-L-alanine:2-oxoglutarate aminotransferase, EC 2.6.1.1
   2-Oxoglutarate + 3-Sulfinoalanine ⇌ L-Glutamate + 3-Sulfinopyruvate  (cytosol)
   Genes: QQR03154_1 or QQR03431_1
   KEGG R02619; MetaNetX MNXR107620

7. L-erythro-4-Hydroxyglutamate:2-oxoglutarate aminotransferase, EC 2.6.1.1
   2-Oxoglutarate + (2S,4R)-2-amino-4-hydroxypentanedioate ⇌ L-Glutamate + (2R)-2-hydroxy-4-oxopentanedioate  (cytosol)
   Genes: QQR03154_1 or QQR03431_1

Genes: QQR03154_1, QQR03431_1